# Aliiroseovarius crassostreae S051

Carbohydrate-active enzymes of this genome, by CAZy family (locus or protein name [GenBank protein]).
Taxonomy ID: 154981
Lineage: cellular organisms; Bacteria; Pseudomonadati; Pseudomonadota; Alphaproteobacteria; Rhodobacterales; Paracoccaceae; Aliiroseovarius
Glycoside Hydrolases (GH) in 14 proteins; GlycosylTransferases (GT) in 25 proteins; Carbohydrate Esterases (CE) in 3 proteins; Carbohydrate-Binding Modules (CBM) in 4 proteins

GH3 (1): K3X13_04665 [UWP93140.1]
GH23 (4): K3X13_00625 [UWP92406.1]; K3X13_08600 [UWP91156.1]; K3X13_06815 [UWP93526.1]; K3X13_05100 [UWP93735.1]
GH102 (1): K3X13_13855 [UWP92085.1]
GH103 (4): K3X13_12550 [UWP93845.1]; K3X13_04400 [UWP93090.1]; K3X13_11510 [UWP91679.1]; K3X13_00530 [UWP92389.1]
GH108 (1): K3X13_09000 [UWP91228.1]
GHnc (3): K3X13_13185 [UWP91963.1]; K3X13_05225 [UWP93234.1]; K3X13_12965 [UWP93858.1]
GT2 (4): K3X13_03410 [UWP92912.1]; K3X13_15705 [UWP93924.1]; K3X13_15745 [UWP93932.1]; K3X13_10055 [UWP91411.1]
GT4 (5): K3X13_13295 [UWP91984.1]; K3X13_13520 [UWP92024.1]; K3X13_13545 [UWP92029.1]; K3X13_13530 [UWP92026.1]; K3X13_13510 [UWP92022.1]
GT8 (2): K3X13_14330 [UWP92174.1]; K3X13_14325 [UWP92173.1]
GT14 (2): K3X13_14045 [UWP92119.1]; K3X13_02895 [UWP92816.1]
GT19 (1): K3X13_06740 (LpxB) [UWP93514.1]
GT28 (1): K3X13_05505 [UWP93744.1]
GT30 (1): K3X13_14110 [UWP92131.1]
GT51 (3): K3X13_07930 [UWP91036.1]; K3X13_11810 [UWP91734.1]; K3X13_14770 (MtgA) [UWP93886.1]
GT107+GT107 (1): K3X13_08060 [UWP91061.1]
GT119 (2): K3X13_02400 (RodA) [UWP92729.1]; K3X13_05500 (FtsW) [UWP93283.1]
GTnc (3): K3X13_09265 [UWP91276.1]; K3X13_09255 [UWP91275.1]; K3X13_15750 [UWP93933.1]
CE4 (1): K3X13_03715 (PuuE) [UWP92970.1]
CE9 (1): K3X13_15045 (NagA) [UWP93992.1]
CE11 (1): K3X13_05550 (LpxC) [UWP93292.1]
CBM50 (3): K3X13_04950 [UWP93731.1]; K3X13_11955 [UWP91761.1]; K3X13_14345 (LysM) [UWP92177.1]
CBM50+CBM50 (1): K3X13_04985 [UWP93732.1]